putrescine degradation I in Minicystis rosea
Subsystem of Minicystis-rosea (paromita98/RECONSTRUCTION-OF-GENOME-SCALE-METABOLIC-MODEL), a genome-scale metabolic model of Minicystis rosea. It holds 5 reactions and 7 genes.

- 2 H+ + NADH + beta-Alanine ⇌ H2O + NAD + 3-Aminopropanal in the cytosol. 3-aminopropanal:NAD+ oxidoreductase (EC 1.2.1.3, 1.1.1.70), encoded by NZ_CP016211_1_13020387_13018873 or NZ_CP016211_1_14442815_14441388 or NZ_CP016211_1_15517313_15515907 or NZ_CP016211_1_2847230_2848525 or NZ_CP016211_1_6107594_6108952 or NZ_CP016211_1_6728941_6727532.
- 2-Oxoglutarate + Putrescine → L-Glutamate + 4-Aminobutanal in the cytosol. putrescine:2-oxoglutarate aminotransferase (EC 2.6.1.82), encoded by NZ_CP016211_1_9713560_9714822.
- H2O + NAD + 4-Aminobutanal → 2 H+ + NADH + GABA in the cytosol. 4-aminobutanal:NAD+ 1-oxidoreductase (EC 1.2.1.3, 1.1.1.70), encoded by NZ_CP016211_1_13020387_13018873 or NZ_CP016211_1_14442815_14441388 or NZ_CP016211_1_15517313_15515907 or NZ_CP016211_1_2847230_2848525 or NZ_CP016211_1_6107594_6108952 or NZ_CP016211_1_6728941_6727532.
- 4-Aminobutanal ⇌ H2O + 1-Pyrroline in the cytosol. rxn05118 (EC 2.6.1.82), encoded by NZ_CP016211_1_9713560_9714822.
- 2 H2O + NAD + 1-Pyrroline → 2 H+ + NADH + GABA in the cytosol. 1-pyrroline dehydrogenase (EC 1.2.1.19, 1.5.1.35), encoded by NZ_CP016211_1_13020387_13018873 or NZ_CP016211_1_14442815_14441388.